# BnaC04g45310D targets

Organism: Brassica napus
Source: PlantRegMap
Method: promoter motif matches that lie in conserved elements or pass the FunTFBS conservation filter

Targets with a functional binding site (FunTFBS) (165):
BnaC04g41510D, BnaA09g02050D, BnaA01g09470D, BnaC04g00610D, BnaC03g28170D, BnaAnng25600D, BnaA09g32390D, BnaA06g34590D, BnaC08g03490D, BnaC06g33070D, BnaA01g23830D, BnaC07g37700D, BNAANNG31340D, BnaA08g18330D, BnaAnng39500D, BnaC04g22590D, BnaA09g41100D, BnaC08g25490D, BNAA04G07010D, BnaA06g28380D, BnaC04g04420D, BnaC04g42740D, BnaC03g70190D, BnaA07g01140D, BnaA02g11960D,
BnaA02g26820D, BnaA01g24360D, BnaA03g22550D, BnaC04g21070D, BnaC03g62960D, BnaAnng02450D, BnaC03g53950D, BnaA05g26130D, BnaC03g01270D, BnaA09g11540D, BnaA09g19600D, BnaA03g50210D, BnaC08g04610D, BnaA05g05500D, BnaC05g28550D, BnaC02g45230D, BNAC01G11030D, BnaA02g12080D, BnaC01g25540D, BnaCnng04690D, BnaA05g19590D, BnaC09g03660D, BnaC08g18980D, BnaA05g20490D, BnaA05g24660D,
BnaC07g18680D, BnaC03g75110D, BnaA01g17500D, BnaC06g04530D, BnaC03g55780D, BnaC03g08570D, BnaC07g34370D, BnaC04g53190D, BnaC07g25460D, BnaA03g10160D, BNAA09G13080D, BnaC06g20130D, BnaC02g42690D, BnaC06g14680D, BnaA07g15150D, BnaC06g22800D, BnaC01g01100D, BnaA05g11450D, BnaAnng12530D, BnaA09g08020D, BnaC05g38660D, BnaA06g13560D, BnaC04g17240D, BnaA08g27230D, BnaA03g22220D,
BnaC03g31220D, BnaC06g32130D, BnaA08g03430D, BnaC06g14690D, BnaC09g17320D, BnaA03g59640D, BnaA08g03440D, BnaA01g14590D, BnaA06g11900D, BnaC01g25040D, BnaC05g45020D, BnaA06g38940D, BnaCnng06050D, BnaC04g09790D, BnaA07g15800D, BnaC08g43270D, BnaCnng01240D, BnaC05g36820D, BNAC04G47750D, BnaA01g09580D, BnaAnng38280D, BnaC05g41850D, BnaA07g24430D, BnaAnng03960D, BnaA04g15500D,
BnaC03g31210D, BnaC03g69240D, BnaC01g30930D, BnaA04g06510D, BnaA03g33330D, BnaA06g31520D, BnaC03g14470D, BnaC04g04410D, BnaA09g04240D, BnaA09g40680D, BnaC03g39580D, BnaA06g07410D, BnaC06g31100D, BnaA10g22080D, BnaC09g53390D, BnaA09g26130D, BnaA09g10520D, BnaC02g22690D, BnaA05g04760D, BnaA03g48590D, BNAA04G27010D, BNAC01G33290D, BnaA10g02330D, BnaC06g42240D, BNAC04G33410D,
BnaA05g11550D, BnaA10g19350D, BnaA09g42050D, BNAA09G28080D, BnaA09g51940D, BnaA09g56580D, BnaA03g30120D, BnaC07g42650D, BnaCnng14550D, BnaC06g05180D, BnaC02g03820D, BnaA09g45320D, BnaAnng12080D, BnaA03g42610D, BnaC06g06490D, BnaA05g11580D, BnaAnng31640D, BnaC06g00810D, BnaC04g56280D, BnaA03g50180D, BnaC05g11970D, BnaC02g42680D, BnaC05g45010D, BnaA09g49820D, BnaC09g53480D,
BnaC01g27920D, BnaA06g18620D, BnaAnng12090D, BNACNNG38770D, BnaC08g29770D, BnaA10g05920D, BnaC07g09030D, BnaC05g22320D, BnaC08g49240D, BnaC05g22520D, BnaC09g12150D, BnaC08g19330D, BnaA10g16150D, BnaC02g46540D, BnaA06g31110D
